Myo-inositol degradation into acetyl-CoA in Bacillus safensis

Class: Polyol metabolism. Proteins placed by automatic annotation (unreviewed entries).

Sub-pathway: acetyl-CoA from myo-inositol
Step 1 of 7: inositol 2-dehydrogenase (EC 1.1.1.18); D-chiro-inositol 1-dehydrogenase (EC 1.1.1.369). Genes: iolG_2 (FX981_03553, A0A5C0WN49)
  myo-inositol + NAD(+) = scyllo-inosose + NADH + H(+) [RHEA:16949]
  1D-chiro-inositol + NAD(+) = scyllo-inosine + NADH + H(+) [RHEA:25832]
Step 2 of 7: myo-inosose-2 dehydratase (EC 4.2.1.44). Genes: iolE (FX981_03545, A0A5C0WM45)
  scyllo-inosose = 3D-3,5/4-trihydroxycyclohexane-1,2-dione + H2O [RHEA:14065]
Step 3 of 7: 3D-(3,5/4)-trihydroxycyclohexane-1,2-dione acylhydrolase (decyclizing) (EC 3.7.1.22). Genes: iolD (FX981_03549, A0A5C0WKS9)
  3D-3,5/4-trihydroxycyclohexane-1,2-dione + H2O = 5-deoxy-D-glucuronate + H(+) [RHEA:25836]
Step 5 of 7: 5-dehydro-2-deoxygluconokinase (EC 2.7.1.92). Genes: iolC (FX981_03551, A0A5C0WKU8)
  5-dehydro-2-deoxy-D-gluconate + ATP = 6-phospho-5-dehydro-2-deoxy-D-gluconate + ADP + H(+) [RHEA:13497]
Step 7 of 7: methylmalonate-semialdehyde dehydrogenase (CoA acylating) (EC 1.2.1.27). Genes: iolA (FX981_03552, A0A5C0WL64)
  2-methyl-3-oxopropanoate + NAD(+) + CoA + H2O = propanoyl-CoA + hydrogencarbonate + NADH + H(+) [RHEA:20804]
  3-oxopropanoate + NAD(+) + CoA + H2O = hydrogencarbonate + acetyl-CoA + NADH + H(+) [RHEA:76615]
